Phosphonate and phosphinate metabolism in unclassified Parabacteroides (metagenomic species pangenome msp_0156)
Subsystem of Gut microbiome atlas model msp_0156, a genome-scale metabolic model of unclassified Parabacteroides (metagenomic species pangenome msp_0156). It holds 6 reactions.
The model file names no subsystems; reactions are grouped by the subsystem or pathway that their identifiers have in BiGG, VMH, KEGG or MetaCyc, so a group may be only a fragment of its pathway.

- Phosphoenolpyruvate => H+ + 3-Phosphonopyruvate in the cytosol. Phosphoenolpyruvate 2,3-phosphonomutase (EC 5.4.2.9), no gene assigned.
- CTP + H+ + 2-Trimethylaminoethylphosphonate <=> PPi + CMP-2-trimethylaminoethylphosphonate in the cytosol. CTP:choline-phosphate cytidylyltransferase (EC 2.7.7.15), no gene assigned.
- Pyruvate + Ciliatine <=> L-Alanine + Phosphonoacetaldehyde in the cytosol. (2-Aminoethyl)phosphonate:pyruvate aminotransferase (EC 2.6.1.37), no gene assigned.
- H2O + Phosphonoacetaldehyde => Phosphate + Acetaldehyde in the cytosol. 2-Phosphonoacetaldehyde phosphonohydrolase (EC 3.11.1.1), no gene assigned.
- CTP + H+ + Ciliatine <=> PPi + CMPciliatine in the cytosol. CTP:ethanolamine-phosphate cytidylyltransferase (EC 2.7.7.14), no gene assigned.
- Acetyl-CoA + Demethylphosphinothricin <=> CoA + N-Adpt in the cytosol. acetyl-CoA:demethylphosphinothricin N-acetyltransferase (EC 2.3.1.-, 2.3.1.183), no gene assigned.